Organism: Cohaesibacter marisflavi. Proteins placed by automatic annotation (unreviewed entries).

Sub-pathway: CO(2) and NH(3) from urea (urease route)
Step 1 of 1: urease (EC 3.5.1.5). Genes: ureB (SAMN04488056_11533, A0A1I5KVB0), ureC (SAMN04488056_11534, A0A1I5KVL2), ureA (SAMN04488056_11532, A0A1I5KX32)
  urea + 2 H2O + H(+) = hydrogencarbonate + 2 NH4(+) [RHEA:20557]

Pathway: urea degradation (nitrogen metabolism) in Cohaesibacter marisflavi.
